# RNA degradation - Bifidobacterium coryneforme
KEGG pathway bcor03018
Organism: Bifidobacterium coryneforme (Prokaryotes > Bacteria > Actinomycetota > Bifidobacterium)
The steps and any description are KEGG's general ones. This genome's genes are matched to them by orthology.
Class: Genetic Information Processing > Folding, sorting and degradation

[Genes]
BCOR_1245: putative Ribonuclease G [K08300; EC 3.1.26.12]
BCOR_0821: Enolase [K01689; EC 4.2.1.11]
BCOR_1230: polyribonucleotide nucleotidyltransferase [K00962; EC 2.7.7.8]
BCOR_1033: ATP-dependent DNA helicase RecQ [K03654; EC 5.6.2.4]
BCOR_1291: transcription termination factor Rho [K03628]
BCOR_0360: metallo-beta-lactamase [K12574; EC 3.1.-.-]
BCOR_0156: Chaperone protein dnaK [K04043]
BCOR_0926: GroEL 60 kDa chaperonin [K04077; EC 5.6.1.7]
BCOR_1340: polyphosphate kinase [K00937; EC 2.7.4.1]
BCOR_0022: tRNA nucleotidyltransferase [K00974; EC 2.7.7.72, 3.1.3.-, 3.1.4.-]
